Organism: Aegilops tauschii
Source: MapMan bin assignment (PLAZA 5.0)

PRC2 complex (20):
AET7Gv20769300 AET3Gv20500500 AET5Gv20123700 AET6Gv20324000 AET6Gv20684500 AET0Gv20006100 AET5Gv20877400 AET4Gv20482900 AET2Gv20002600 AET1Gv20221500 AET5Gv20261300 AET2Gv20548200 AET3Gv20494600 AET3Gv20523400 AET5Gv20878800 AET7Gv20324600 AET7Gv20234600 AET2Gv20977600 AET5Gv20447300 AET3Gv20932200

MapMan bin: Chromatin organisation > post-translational histone modification > histone lysine methylation > class-I histone methyltransferase activities
Identifier: 12.3.3.2
Parent bin: Chromatin organisation > post-translational histone modification > histone lysine methylation
Child terms with annotated genes: Chromatin organisation > post-translational histone modification > histone lysine methylation > class-I histone methyltransferase activities > PRC2 histone methylation complex (20)
